Organism: Marinobacter salsuginis. Proteins placed by automatic annotation (unreviewed entries).

Other members. Genes: MS5N3_01150 (A0A5M3PIG7)

Pathway: siroheme biosynthesis (porphyrin-containing compound metabolism) in Marinobacter salsuginis.
